L-isoleucine biosynthesis in Altericroceibacterium endophyticum

Class: Amino-acid biosynthesis. Proteins placed by automatic annotation (unreviewed entries).

Sub-pathway: L-isoleucine from 2-oxobutanoate
Step 1 of 4: acetolactate synthase (EC 2.2.1.6). Genes: ilvB (GRI91_02500, A0A6I4T2S7), ilvN (GRI91_02505, A0A6I4T3F6)
  2 pyruvate + H(+) = (2S)-2-acetolactate + CO2 [RHEA:25249]
Step 2 of 4: ketol-acid reductoisomerase (NADP(+)) (EC 1.1.1.86); ketol-acid reductoisomerase [NAD(P)(+)] (EC 1.1.1.383). Genes: ilvC (GRI91_02510, A0A6I4T0J2)
  (2R)-2,3-dihydroxy-3-methylbutanoate + NADP(+) = (2S)-2-acetolactate + NADPH + H(+) [RHEA:22068]
  (2R,3R)-2,3-dihydroxy-3-methylpentanoate + NADP(+) = (S)-2-ethyl-2-hydroxy-3-oxobutanoate + NADPH + H(+) [RHEA:13493]
Step 3 of 4: dihydroxy-acid dehydratase (EC 4.2.1.9). Genes: ilvD (GRI91_09775, A0A6I4T751)
  (2R)-2,3-dihydroxy-3-methylbutanoate = 3-methyl-2-oxobutanoate + H2O [RHEA:24809]
  (2R,3R)-2,3-dihydroxy-3-methylpentanoate = (S)-3-methyl-2-oxopentanoate + H2O [RHEA:27694]
Step 4 of 4: branched-chain-amino-acid transaminase (EC 2.6.1.42). Genes: GRI91_10290 (A0A6I4T4C7)
  L-isoleucine + 2-oxoglutarate = (S)-3-methyl-2-oxopentanoate + L-glutamate [RHEA:24801]
  L-valine + 2-oxoglutarate = 3-methyl-2-oxobutanoate + L-glutamate [RHEA:24813]
  L-leucine + 2-oxoglutarate = 4-methyl-2-oxopentanoate + L-glutamate [RHEA:18321]
